Predicted complex DPH5-GSX1-NDUFAF2
Organism: Homo sapiens
Complex Portal accession: CPX-20327

Components:
- NDUFAF2 (NADH dehydrogenase [ubiquinone] 1 alpha subcomplex assembly factor 2, UniProt Q8N183)
- DPH5 (Diphthine methyl ester synthase, UniProt Q9H2P9)
- GSX1 (GS homeobox 1, UniProt Q9H4S2)

hu.MAP: huMAP3_00624.1
Evidence: machine learning method evidence used in automatic assertion (ECO:0008004)